# Carbon fixation pathways in prokaryotes - Streptomyces nigrescens
KEGG pathway snig00720
Organism: Streptomyces nigrescens (Prokaryotes > Bacteria > Actinomycetota > Streptomyces)
Projected from a reference pathway through KEGG orthologs, so not all of it need apply to this organism.
Class: Metabolism > Energy metabolism

Phosphate acetyltransferase-acetate kinase pathway, acetyl-CoA => acetate (module M00579, complete in this genome)
(1) Acetyl-CoA <=> Acetyl phosphate. Acetyl-CoA + Orthophosphate <=> CoA + Acetyl phosphate (R00230, EC 2.3.1.8). Catalysed by phosphate acetyltransferase: pta (HEK616_56560).
(2) Acetyl phosphate <=> Acetate. ATP + Acetate <=> ADP + Acetyl phosphate (R00315, EC 2.7.2.1). Catalysed by acetate kinase: ackA (HEK616_56570).

Reductive citrate cycle (Arnon-Buchanan cycle) (module M00173, partly present)
(1) Acetyl-CoA => Pyruvate. 2 Reduced ferredoxin + Acetyl-CoA + CO2 + 2 H+ <=> 2 Oxidized ferredoxin + Pyruvate + CoA (R01196, EC 1.2.7.11). Catalysed by 2-oxoglutarate/2-oxoacid ferredoxin oxidoreductase subunit alpha: HEK616_73560; 2-oxoglutarate/2-oxoacid ferredoxin oxidoreductase subunit beta: HEK616_73550.
(2) Pyruvate => Phosphoenolpyruvate. ATP + Pyruvate + Orthophosphate <=> AMP + Phosphoenolpyruvate + Diphosphate (R00206, EC 2.7.9.1). Catalysed by pyruvate, orthophosphate dikinase: HEK616_09120.
(3) Phosphoenolpyruvate => Oxaloacetate. Orthophosphate + Oxaloacetate <=> H2O + Phosphoenolpyruvate + CO2 (R00345, EC 4.1.1.31). Catalysed by phosphoenolpyruvate carboxylase: ppc (HEK616_02290).
(4) Oxaloacetate => (S)-Malate. (S)-Malate + NAD+ <=> Oxaloacetate + NADH + H+ (R00342, EC 1.1.1.37). Catalysed by malate dehydrogenase: mdh (HEK616_62140).
(5) (S)-Malate <=> Fumarate. (S)-Malate <=> Fumarate + H2O (R01082, EC 4.2.1.2). Catalysed by fumarate hydratase, class I: HEK616_59960; fumarate hydratase, class II: fumC (HEK616_59970).
(6) Fumarate <=> Succinate. Quinone + Succinate <=> Hydroquinone + Fumarate (R02164, EC 1.3.5.1). Catalysed by succinate dehydrogenase flavoprotein subunit: sdhA_2 (HEK616_59570), HEK616_61590, sdhA_1 (HEK616_14550); succinate dehydrogenase iron-sulfur subunit: HEK616_59580, HEK616_61600, HEK616_14540; succinate dehydrogenase cytochrome b subunit: HEK616_61570, HEK616_14560; succinate dehydrogenase membrane anchor subunit: HEK616_61580.
(7) Succinate => Succinyl-CoA. ATP + Succinate + CoA <=> ADP + Orthophosphate + Succinyl-CoA (R00405, EC 6.2.1.5). Catalysed by succinyl-CoA synthetase alpha subunit: HEK616_62280; succinyl-CoA synthetase beta subunit: sucC1 (HEK616_62290).
(8) Succinyl-CoA => 2-Oxoglutarate. 2 Reduced ferredoxin + Succinyl-CoA + CO2 + 2 H+ <=> 2 Oxidized ferredoxin + 2-Oxoglutarate + CoA (R01197, EC 1.2.7.11, 1.2.7.3). Catalysed by 2-oxoglutarate/2-oxoacid ferredoxin oxidoreductase subunit alpha: HEK616_73560; 2-oxoglutarate/2-oxoacid ferredoxin oxidoreductase subunit beta: HEK616_73550.
(9) 2-Oxoglutarate => Isocitrate. Isocitrate + NADP+ <=> 2-Oxoglutarate + CO2 + NADPH + H+ (R00267, EC 1.1.1.42). Catalysed by isocitrate dehydrogenase: HEK616_21470.
(10) Isocitrate => cis-Aconitate. Isocitrate <=> cis-Aconitate + H2O (R01900, EC 4.2.1.3). Catalysed by aconitate hydratase: HEK616_50810, HEK616_22720.
(11) cis-Aconitate => Citrate. Citrate <=> cis-Aconitate + H2O (R01325, EC 4.2.1.3). Catalysed by aconitate hydratase: HEK616_50810, HEK616_22720.
(12) Citrate => (3S)-Citryl-CoA. Reaction R01322. No gene is listed for this step.
(13) (3S)-Citryl-CoA => Oxaloacetate + Acetyl-CoA. Reaction R00354. No gene is listed for this step.

Further reactions
(S)-Methylmalonyl-CoA => (R)-Methylmalonyl-CoA. (R)-Methylmalonyl-CoA <=> (S)-Methylmalonyl-CoA (R02765, EC 5.1.99.1). Catalysed by methylmalonyl-CoA/ethylmalonyl-CoA epimerase: HEK616_56880.
(R)-Methylmalonyl-CoA <=> Succinyl-CoA (R00833, EC 5.4.99.2). Catalysed by methylmalonyl-CoA mutase: HEK616_46290, HEK616_46300; methylmalonyl-CoA mutase, N-terminal domain: HEK616_61500.
L-Malyl-CoA <=> Acetyl-CoA + Glyoxylate (R00473, EC 4.1.3.24). Catalysed by malyl-CoA/(S)-citramalyl-CoA lyase: citE_1 (HEK616_29400).
Propanoyl-CoA => L-erythro-3-Methylmalyl-CoA. Propanoyl-CoA + Glyoxylate <=> L-erythro-3-Methylmalyl-CoA (R00934, EC 4.1.3.24). Catalysed by malyl-CoA/(S)-citramalyl-CoA lyase: citE_1.
(3S)-Citramalyl-CoA <=> Acetyl-CoA + Pyruvate (R00237, EC 4.1.3.25). Catalysed by malyl-CoA/(S)-citramalyl-CoA lyase: citE_1.
Acetoacetyl-CoA => Acetyl-CoA. 2 Acetyl-CoA <=> CoA + Acetoacetyl-CoA (R00238, EC 2.3.1.9). Catalysed by acetyl-CoA C-acetyltransferase: HEK616_02770, HEK616_11600, HEK616_56870, atoB_1 (HEK616_23270), atoB_2 (HEK616_31210), HEK616_45970.
10-Formyltetrahydrofolate => 5,10-Methenyltetrahydrofolate. 5,10-Methenyltetrahydrofolate + H2O <=> 10-Formyltetrahydrofolate + H+ (R01655, EC 3.5.4.9). Catalysed by methylenetetrahydrofolate dehydrogenase (NADP+) / methenyltetrahydrofolate cyclohydrolase: folD_2 (HEK616_62200), folD_1 (HEK616_25410).
5,10-Methenyltetrahydrofolate => 5,10-Methylenetetrahydrofolate. 5,10-Methylenetetrahydrofolate + NADP+ <=> 5,10-Methenyltetrahydrofolate + NADPH (R01220, EC 1.5.1.5). Catalysed by methylenetetrahydrofolate dehydrogenase (NADP+) / methenyltetrahydrofolate cyclohydrolase: folD_2, folD_1.
5,10-Methylenetetrahydrofolate => 5-Methyltetrahydrofolate. 5-Methyltetrahydrofolate + NAD+ <=> 5,10-Methylenetetrahydrofolate + NADH + H+ (R07168, EC 1.5.1.54). Catalysed by methylenetetrahydrofolate reductase (NADH): HEK616_13930.
Acetate => Acetyl-CoA. ATP + Acetate + CoA <=> AMP + Diphosphate + Acetyl-CoA (R00235, EC 6.2.1.1). Catalysed by acetyl-CoA synthetase: acsA_1 (HEK616_66940), acsA_2 (HEK616_79290).

Modules complete in this genome
Phosphate acetyltransferase-acetate kinase pathway, acetyl-CoA => acetate (M00579)
